Vitamin B6 metabolism - Falco peregrinus (peregrine falcon)
KEGG pathway fpg00750
Organism: Falco peregrinus (peregrine falcon) (Eukaryotes > Animals > Birds > Falconiformes)
The steps and any description are KEGG's general ones. This genome's genes are matched to them by orthology.
Class: Metabolism > Metabolism of cofactors and vitamins

## Reactions
2-Oxo-3-hydroxy-4-phosphobutanoate <=> O-Phospho-4-hydroxy-L-threonine. O-Phospho-4-hydroxy-L-threonine + 2-Oxoglutarate <=> 2-Oxo-3-hydroxy-4-phosphobutanoate + L-Glutamate (R05085, EC 2.6.1.52). Catalysed by phosphoserine aminotransferase: PSAT1 (101917940).
Pyridoxine phosphate => Pyridoxal phosphate. Pyridoxine phosphate + Oxygen <=> Hydrogen peroxide + Pyridoxal phosphate (R00278, EC 1.4.3.5). Catalysed by pyridoxamine 5'-phosphate oxidase: PNPO (101921334).
Pyridoxal => Pyridoxal phosphate. ATP + Pyridoxal <=> ADP + Pyridoxal phosphate (R00174, EC 2.7.1.35). Catalysed by pyridoxine kinase: PDXK (101918793).
Pyridoxal phosphate => Pyridoxal. Pyridoxal phosphate + H2O <=> Pyridoxal + Orthophosphate (R00173, EC 3.1.3.74). Catalysed by pyridoxal phosphatase: PDXP (106112195).
Pyridoxal => 4-Pyridoxate. Pyridoxal + Oxygen + H2O <=> 4-Pyridoxate + Hydrogen peroxide (R01709, EC 1.2.3.1). Catalysed by aldehyde oxidase: AOX1 (101915658).
Pyridoxine <=> Pyridoxal. Pyridoxine + Oxygen <=> Pyridoxal + Hydrogen peroxide (R01711, EC 1.4.3.5). Catalysed by pyridoxamine 5'-phosphate oxidase: PNPO.
Pyridoxine => Pyridoxine phosphate. ATP + Pyridoxine <=> ADP + Pyridoxine phosphate (R01909, EC 2.7.1.35). Catalysed by pyridoxine kinase: PDXK.
Pyridoxine phosphate => Pyridoxine. Pyridoxine + Orthophosphate <=> Pyridoxine phosphate + H2O (R01911, EC 3.1.3.74). Catalysed by pyridoxal phosphatase: PDXP.
Pyridoxamine phosphate => Pyridoxal phosphate. Pyridoxamine phosphate + H2O + Oxygen <=> Pyridoxal phosphate + Ammonia + Hydrogen peroxide (R00277, EC 1.4.3.5). Catalysed by pyridoxamine 5'-phosphate oxidase: PNPO.
Pyridoxamine <=> Pyridoxal. Pyridoxamine + H2O + Oxygen <=> Pyridoxal + Ammonia + Hydrogen peroxide (R01710, EC 1.4.3.5). Catalysed by pyridoxamine 5'-phosphate oxidase: PNPO.
Pyridoxamine => Pyridoxamine phosphate. ATP + Pyridoxamine <=> ADP + Pyridoxamine phosphate (R02493, EC 2.7.1.35). Catalysed by pyridoxine kinase: PDXK.
Pyridoxamine phosphate => Pyridoxamine. Pyridoxamine + Orthophosphate <=> Pyridoxamine phosphate + H2O (R02494, EC 3.1.3.74). Catalysed by pyridoxal phosphatase: PDXP.
